Path2Models BMID000000141095: Sulfur metabolism
Organism: Trypanosoma cruzi (strain CL Brener)
2 reactions and 4 genes.
The model assigns no subsystems; reactions are grouped by the KEGG pathway of their KEGG reaction, so a group may be only a fragment of its pathway. Arrows are two-way because the pipeline did not curate directions.

- acetate + L-cysteine zwitterion <=> O-acetyl-L-serine zwitterion + hydrogen sulfide in the intracellular. O3-acetyl-L-serine:hydrogen-sulfide 2-amino-2-carboxyethyltransferase (EC 2.5.1.47, 2.5.1.49, 2.5.1.65, 4.2.99.8), encoded by 507165_50 or 507793_20.
- CoA + O-acetyl-L-serine zwitterion <=> acetyl-CoA(4-) + L-serine in the intracellular. acetyl-CoA:L-serine O-acetyltransferase (EC 2.3.1.30), encoded by 504013_40 or 510879_80.